EMBL GEMs Pedobacter luteus DSM 22385: Lysine biosynthesis
Organism: Pedobacter luteus DSM 22385
4 reactions and 3 genes.
The model file names no subsystems; reactions are grouped by the subsystem or pathway that their identifiers have in BiGG, VMH, KEGG or MetaCyc, so a group may be only a fragment of its pathway.

1. Dihydrodipicolinate reductase (NADH) reversible, EC 1.3.1.26
   2,3-Dihydrodipicolinate + H+ + NADH <=> NAD+ + 2,3,4,5-Tetrahydrodipicolinate  (cytosol)
   Genes: WP_079703641.1

2. L-2,3,4,5-tetrahydrodipicolinate N2-acetyltransferase, EC 2.3.1.89
   Acetyl-CoA + H2O + 2,3,4,5-Tetrahydrodipicolinate => CoA + N-Acetyl-L-2-amino-6-oxopimelate  (cytosol)
   Genes: WP_079704038.1

3. E N-acetyl-L,L-diaminopimelate aminotransferase, EC 2.6.1.-
   L-Glutamate + N-Acetyl-L-2-amino-6-oxopimelate <=> 2-Oxoglutarate + N6-Acetyl-LL-2,6-diaminoheptanedioate  (cytosol)
   Genes: WP_079700661.1

4. N-acetyl-L,L-diaminopimelate deacetylase, EC 3.5.1.47
   H2O + N6-Acetyl-LL-2,6-diaminoheptanedioate <=> LL-2,6-Diaminoheptanedioate + Acetate  (cytosol)

Genes: WP_079700661.1, WP_079703641.1, WP_079704038.1